Organism: Miscanthus sinensis
Source: MapMan bin assignment (PLAZA 5.0)

Regulatory protein (2):
Misin06G029500, Misin05G034800

NPR1-interactive transcription factor (10):
Misin01G372700, Misin02G362900, Misin03G366500, Misin04G401800, Misin05G080900, Misin05G305800, Misin06G086300, Misin06G296100, Misin16G183500, Misin17G183900

Regulatory protein (2):
Misin07G065300 Misin08G066100

Regulatory protein (34):
Misin14G119600, Misin07G380400, Misin04G027100, Misin14G116200, Misin12G092700, Misin14G119900, Misin15G133100, Misin15G133000, Misin07G060700, Misin15G130600, Misin15G132900, Misin07G326900, Misin15G132100, Misin02G373100, Misin06G087700, Misin15G132800, Misin02G016300, Misin14G119800, Misin01G024200, Misin09G172600, MisinT153000, Misin05G055000, Misin01G389900, Misin09G172800, Misin13G079800,
Misin15G132600, Misin08G063100, Misin07G366600, Misin05G078600, Misin13G094900, Misin08G169300, Misin07G343800, Misin11G090800, Misin02G011600

Pipecolic acid metabolism (12):
Misin02G451500, Misin03G214200, Misin02G287700, Misin06G393200, Misin04G234700, Misin04G234600, Misin05G091600, Misin05G143800, Misin14G127600, Misin09G130500, Misin06G097000, Misin01G298700

MapMan bin: External stimuli response > pathogen > defense mechanisms > systemic acquired resistance (SAR)
Identifier: 26.9.3.1
Parent bin: External stimuli response > pathogen > defense mechanisms
Child terms with annotated genes: External stimuli response > pathogen > defense mechanisms > systemic acquired resistance (SAR) > regulatory protein (NPR1) (2); External stimuli response > pathogen > defense mechanisms > systemic acquired resistance (SAR) > NPR1-interactive transcription factor (TGA) (10); External stimuli response > pathogen > defense mechanisms > systemic acquired resistance (SAR) > regulatory protein (SNI1) (2); External stimuli response > pathogen > defense mechanisms > systemic acquired resistance (SAR) > regulatory protein (CBP60/SARD) (34); External stimuli response > pathogen > defense mechanisms > systemic acquired resistance (SAR) > pipecolic acid metabolism (12)
